Organism: Fragaria vesca. PlantSEED functional roles with their genes and reactions; genes were assigned by protein similarity to curated Arabidopsis enzymes.

Hexokinase (EC 2.7.1.1)
  genes: mrna11313.1-v1.0-hybrid, mrna25718.1-v1.0-hybrid
  ATP + beta-D-Glucose <=> ADP + H+ + beta-D-Glucose 6-phosphate
  ATP + MANNOSE <=> ADP + H+ + D-mannose-6-phosphate
  ATP + alpha-D-Galactose <=> ADP + H+ + D-Galactose 1-phosphate
  ATP + alpha-D-Glucose <=> ADP + H+ + alpha-D-Glucose 6-phosphate
  ATP + beta-D-Fructose <=> ADP + H+ + beta-D-Fructose 6-phosphate
Alpha,alpha-trehalose-phosphate synthase [UDP-forming] (EC 2.4.1.15)
  genes: mrna04965.1-v1.0-hybrid, mrna14043.1-v1.0-hybrid, mrna29717.1-v1.0-hybrid, mrna15859.1-v1.0-hybrid, mrna00676.1-v1.0-hybrid, mrna32162.1-v1.0-hybrid, mrna24860.1-v1.0-hybrid, mrna27346.1-v1.0-hybrid
  UDP-glucose + alpha-D-Glucose 6-phosphate <=> UDP + H+ + Trehalose 6-phosphate
Trehalose-6-phosphate phosphatase (EC 3.1.3.12)
  genes: mrna04965.1-v1.0-hybrid, mrna14043.1-v1.0-hybrid, mrna29717.1-v1.0-hybrid, mrna15859.1-v1.0-hybrid, mrna00676.1-v1.0-hybrid, mrna32162.1-v1.0-hybrid, mrna16347.1-v1.0-hybrid, mrna13098.1-v1.0-hybrid, mrna21227.1-v1.0-hybrid, mrna32245.1-v1.0-hybrid, mrna30691.1-v1.0-hybrid, mrna22118.1-v1.0-hybrid, mrna29565.1-v1.0-hybrid
  H2O + Trehalose 6-phosphate <=> Phosphate + TRHL
Trehalase (EC 3.2.1.28)
  genes: mrna25101.1-v1.0-hybrid
  H2O + TRHL <=> 2 beta-D-Glucose

PlantSEED subsystem: Trehalose  metabolism.
Class: Carbohydrates
MetaCyc pathways covered: trehalose degradation II (cytosolic); trehalose biosynthesis I